Dimethylallyl diphosphate biosynthesis in Paenibacillus vortex V453

Class: Isoprenoid biosynthesis. Proteins placed by automatic annotation (unreviewed entries).

Sub-pathway: dimethylallyl diphosphate from (2E)-4-hydroxy-3-methylbutenyl diphosphate
Step 1 of 1: 4-hydroxy-3-methylbut-2-enyl diphosphate reductase (EC 1.17.7.4). Genes: ispH (PVOR_27315, A0A2R9SNT1)
  isopentenyl diphosphate + 2 oxidized [2Fe-2S]-[ferredoxin] + H2O = (2E)-4-hydroxy-3-methylbut-2-enyl diphosphate + 2 reduced [2Fe-2S]-[ferredoxin] + 2 H(+) [RHEA:24488]
  dimethylallyl diphosphate + 2 oxidized [2Fe-2S]-[ferredoxin] + H2O = (2E)-4-hydroxy-3-methylbut-2-enyl diphosphate + 2 reduced [2Fe-2S]-[ferredoxin] + 2 H(+) [RHEA:24825]
